Artesunate Action Pathway (PW127429)

Organism: Homo sapiens
Category: Drug Action

Description
Artesunate is artesunate is an artemesinin derivative indicated for the initial treatment of severe malaria. Artesunate is an artemisinin derivative that is metabolized to DHA, which generates free radicals to inhibit normal function of Plasmodium parasites. Artesunate is metabolized in the liver to the active DHA. DHA enters the Plasmodium parasite. Once in the parasite iDHA reacts with heme, which generats free radicals which inhibit protein and nucleic acid synthesis of the Plasmodium parasites. Reactions with these free radicals can also lead to alkylation of parasitic proteins such as a calcium adenosine triphosphatase and EXP1, a glutathione S-transferase.

Reactions among these elements
1. Artemether + Oxygen + NADH => Dihydroartemisinin (DHA) + Formaldehyde + NAD + Water; catalysed by Cytochrome P450 3A4 (CYP3A4), Cytochrome P450 3A5 (CYP3A5)
2. Dihydroartemisinin (DHA) + Uridine diphosphate glucuronic acid => Dihydroartemisinin glucuronide  + Uridine 5'-diphosphate; catalysed by UDP-glucuronosyltransferase 1-9 (UGT1A9), UDP-glucuronosyltransferase 2B7 (UGT2B7)

Proteins
Cytochrome P450 3A4 (CYP3A4, P08684); Cytochrome P450 3A5 (CYP3A5, P20815); UDP-glucuronosyltransferase 1-9 (UGT1A9, O60656); UDP-glucuronosyltransferase 2B7 (UGT2B7, P16662); Cytochrome P450; Inactive

Genes in the diagram
ABCC3

Compounds and other labels in the diagram
Artemether; Dihydroartemisinin (DHA); Dihydroartemisinin glucuronide ; Formaldehyde; Liver; NAD; NADH; Oxygen; Protein; Superoxide; Uridine 5'-diphosphate; Uridine diphosphate glucuronic acid; Water

References
PMID 2512679, PMID 12167566, PMID 17123971, PMID 23684544, PMID 29126136